Organism: Citrus sinensis

Inferred computationally, by protein orthology, from the curated rice pathway; names of forms and residue numbers follow that pathway's proteins.

Steps:

Step 1. (-)-(4S)-limonene synthase
Reaction: GPP → (-)-limonene + PPi
Compartment: plastid stroma
Catalysed by: Homologues of exostosin family protein (LOC_OS01G01780.1), (4S)-limonene synthase activity (EC 4.2.3.16)
Where:
  GPP = geranyl diphosphate
  (-)-limonene = (4S)-limonene
  Homologues of exostosin family protein (LOC_OS01G01780.1) = any of orange1.1g005796m, orange1.1g025504m, orange1.1g027723m, orange1.1g006399m, orange1.1g013815m, orange1.1g009454m, orange1.1g005775m

Participating genes (7): orange1.1g005775m, orange1.1g005796m, orange1.1g006399m, orange1.1g009454m, orange1.1g013815m, orange1.1g025504m, orange1.1g027723m

These steps make up the pathway: Oleoresin monoterpene volatiles biosynthesis
Plant Reactome R-CSI-1119593; GO: monoterpene biosynthetic process (GO:0043693)

Parent pathway: Secondary metabolism